Glycosylphosphatidylinositol (GPI)-anchor biosynthesis - Anopheles stephensi (Asian malaria mosquito)
KEGG pathway aste00563
Organism: Anopheles stephensi (Asian malaria mosquito) (Eukaryotes > Animals > Insects > Diptera)
Projected from a reference pathway through KEGG orthologs, so not all of it need apply to this organism.
Class: Metabolism > Glycan biosynthesis and metabolism

GPI-anchor remodeling (module M00983, complete in this genome)
1) C22970 => C22971. C22970 + H2O <=> C22971 + Hexadecanoic acid (R13398, EC 3.-.-.-). Catalysed by GPI inositol-deacylase: 118517606.
2) C22971 => C22963. C22971 + H2O <=> C22963 + Ethanolamine phosphate (R13399, EC 3.1.-.-). Catalysed by ethanolamine phosphate phosphodiesterase: PGAP5 (118510870).
3) C22963 => C22964. C22963 + H2O <=> C22964 + Unsaturated fatty acid (R13394, EC 3.1.1.-). Catalysed by post-GPI attachment to proteins factor 3: PGAP3 (118509432).
4) C22964 => C22965. C22964 + Stearoyl-CoA <=> C22965 + CoA (R13396, EC 2.3.1.-). Catalysed by post-GPI attachment to proteins factor 2: 118514129, 118516410.

GPI-anchor biosynthesis, core oligosaccharide (module M00065, partly present)
1) 1-Phosphatidyl-D-myo-inositol => (GlcNAc)1 (Ino-P)1. UDP-N-acetyl-D-glucosamine + 1-Phosphatidyl-D-myo-inositol <=> UDP + G00143 (R05916, EC 2.4.1.198). Catalysed by phosphatidylinositol N-acetylglucosaminyltransferase subunit A: PIG-A (118508156); phosphatidylinositol N-acetylglucosaminyltransferase subunit H: PIG-H (118506782); phosphatidylinositol N-acetylglucosaminyltransferase subunit C: PIG-C (118510379); phosphatidylinositol N-acetylglucosaminyltransferase subunit Q: PIG-Q (118506775); phosphatidylinositol N-acetylglucosaminyltransferase subunit P: PIG-P (118506320).
2) (GlcNAc)1 (Ino-P)1 => (GlcN)1 (Ino-P)1. G00143 + H2O <=> G00144 + Acetate (R05917, EC 3.5.1.89). Catalysed by N-acetylglucosaminylphosphatidylinositol deacetylase: PIG-L (118506559).
3) (GlcN)1 (Ino-P)1 => (GlcN)1 (Ino(acyl)-P)1. G00144 + Palmitoyl-CoA <=> G00145 + CoA (R05918, EC 2.3.-.-). Catalysed by glucosaminylphosphatidylinositol acyltransferase: 118512976.
4) (GlcN)1 (Ino(acyl)-P)1 => (GlcN)1 (Ino(acyl)-P)1 (Man)1. Dolichyl phosphate D-mannose + G00145 <=> Dolichyl phosphate + G00146 (R05919, EC 2.4.1.-). Catalysed by GPI mannosyltransferase 1 subunit M: PIG-M (118505371); GPI mannosyltransferase 1 subunit X: PIG-X (118509302).
5) (GlcN)1 (Ino(acyl)-P)1 (Man)1 <=> (GlcN)1 (Ino(acyl)-P)1 (Man)2. G00146 + Dolichyl phosphate D-mannose <=> G13128 + Dolichyl phosphate (R12350, EC 2.4.1.-). Catalysed by GPI mannosyltransferase 2: PIG-V (118506547).
6) (GlcN)1 (Ino(acyl)-P)1 (Man)2 <=> (GlcN)1 (Ino(acyl)-P)1 (Man)2 (EtN)1 (P)1. G13128 + Phosphatidylethanolamine <=> G00148 + 1,2-Diacyl-sn-glycerol (R12351, EC 2.7.-.-). Catalysed by GPI ethanolamine phosphate transferase 1: PIG-N (118505830).
7) (GlcN)1 (Ino(acyl)-P)1 (Man)2 (EtN)1 (P)1 => (GlcN)1 (Ino(acyl)-P)1 (Man)3 (EtN)1 (P)1. Dolichyl phosphate D-mannose + G00148 <=> Dolichyl phosphate + G00149 (R05922, EC 2.4.1.-). Catalysed by GPI mannosyltransferase 3: PIG-B (118502615).
8) (GlcN)1 (Ino(acyl)-P)1 (Man)3 (EtN)1 (P)1 => (GlcN)1 (Ino(acyl)-P)1 (Man)3 (EtN)2 (P)2. Phosphatidylethanolamine + G00149 <=> 1,2-Diacyl-sn-glycerol + G13044 (R08107, EC 2.7.-.-). Catalysed by GPI ethanolamine phosphate transferase 2/3 subunit F: PIG-F (118512308); GPI ethanolamine phosphate transferase 3 subunit O: PIG-O (118509481).
9) (GlcN)1 (Ino(acyl)-P)1 (Man)3 (EtN)2 (P)2 => (GlcN)1 (Ino(acyl)-P)1 (Man)3 (EtN)3 (P)3. Phosphatidylethanolamine + G13044 <=> 1,2-Diacyl-sn-glycerol + G13152 (R12702, EC 2.7.-.-). Catalysed by GPI ethanolamine phosphate transferase 2/3 subunit F: PIG-F; ethanolamine phosphate transferase 2 subunit G: PIG-G (118511845).

Further reactions
  Dolichyl phosphate D-mannose + (GlcN)1 (Ino(acyl)-P)1 (Man)3 (EtN)1 (P)1 => (GlcN)1 (Ino(acyl)-P)1 (Man)4 (EtN)1 (P)1. Dolichyl phosphate D-mannose + G00149 <=> Dolichyl phosphate + G00140 (R07129, EC 2.4.1.-). Catalysed by GPI mannosyltransferase 4: PIG-Z (118507250).
  (GlcN)1 (Ino(acyl)-P)1 (Man)4 (EtN)1 (P)1 + Phosphatidylethanolamine => (GlcN)1 (Ino(acyl)-P)1 (Man)4 (EtN)2 (P)2. Phosphatidylethanolamine + G00140 <=> 1,2-Diacyl-sn-glycerol + G00141 (R05923, EC 2.7.-.-). Catalysed by GPI ethanolamine phosphate transferase 2/3 subunit F: PIG-F; GPI ethanolamine phosphate transferase 3 subunit O: PIG-O.
  (GlcN)1 (Ino(acyl)-P)1 (Man)4 (EtN)2 (P)2 + Phosphatidylethanolamine => (GlcN)1 (Ino(acyl)-P)1 (Man)4 (EtN)3 (P)3. Phosphatidylethanolamine + G00141 <=> 1,2-Diacyl-sn-glycerol + G00151 (R05924, EC 2.7.-.-). Catalysed by GPI ethanolamine phosphate transferase 2/3 subunit F: PIG-F; ethanolamine phosphate transferase 2 subunit G: PIG-G.
  C22972 => Hexadecanoic acid + C22966. C22972 + H2O <=> C22966 + Hexadecanoic acid (R12687, EC 3.-.-.-). Catalysed by GPI inositol-deacylase: 118517606.
  C22966 => C22967. C22966 + H2O <=> C22967 + Unsaturated fatty acid (R13395, EC 3.1.1.-). Catalysed by post-GPI attachment to proteins factor 3: PGAP3.

Other genes on the map
  GAA1 (118504724): glycosylphosphatidylinositol anchor attachment 1 protein [K05289]
  PIG-K (118504670): putative GPI-anchor transamidase [K05290]
  118507646: GPI transamidase component PIG-S-like isoform X1 [K05291]
  PIG-T (118514543): GPI transamidase component PIG-T [K05292]
  PIG-U (118513781): phosphatidylinositol glycan anchor biosynthesis class U protein [K05293]

Modules complete in this genome
  GPI-anchor remodeling (M00983)
